Organism: Solidesulfovibrio carbinolicus. Proteins placed by automatic annotation (unreviewed entries).

Sub-pathway: FMN from riboflavin (ATP route)
Step 1 of 1: riboflavin kinase (EC 2.7.1.26); FAD synthase (EC 2.7.7.2). Genes: C3Y92_17335 (A0A4P6I4J4)
  riboflavin + ATP = FMN + ADP + H(+) [RHEA:14357]
  FMN + ATP + H(+) = FAD + diphosphate [RHEA:17237]

Pathway: FMN biosynthesis (cofactor biosynthesis) in Solidesulfovibrio carbinolicus.
